Organism: Miscanthus sinensis
Source: MapMan bin assignment (PLAZA 5.0)

Arginase (2):
Misin11G003600, Misin12G005200

Urease (1):
Misin16G076300

Urease accessory protein activities (7):
Misin07G052800, Misin08G053400, Misin16G230400, Misin07G055900, Misin17G242900, Misin08G060100, Misin07G052700

MapMan bin: Amino acid metabolism > degradation > arginine
Identifier: 4.2.1
Parent bin: Amino acid metabolism > degradation
Child terms with annotated genes: Amino acid metabolism > degradation > arginine > arginase (2); Amino acid metabolism > degradation > arginine > urease (1); Amino acid metabolism > degradation > arginine > urease accessory protein activities (7)
